Organism: Homo sapiens
Evidence: text mining, prediction, high-throughput screens or automatic expansion of pathway diagrams; not curated as such by hand

Text-mined or predicted regulation:
Transcription factors without a cited paper, each regulates transcription of [this gene product]: ADNP, ARID3A, ATF7, CEBPG, CUX1, FOXK2, IRF9, KLF13, RFX5, SOX6, ZC3H8, ZEB2, ZNF274, ZNF318, ZNF384 [ReMap, DoRothEA confidence D]; ATF3 [ENCODE-proximal, ReMap, DoRothEA confidence D]; CEBPA, CTCF, EGR1, FOXA1, GATA2, GATA3, HNF4A, STAT1, TAL1, TFAP2C [PAZAR, DoRothEA confidence D]; CEBPB, EP300, GTF2B [ENCODE-proximal]; ETS1 [HOCOMOCO, PAZAR, DoRothEA confidence C]; FOS [JASPAR, PAZAR, DoRothEA confidence C]; HINFP [HOCOMOCO, ReMap, DoRothEA confidence C]; SPI1 [ENCODE-proximal, PAZAR, DoRothEA confidence D]; TBP [ARACNe-GTEx, ReMap, DoRothEA confidence C]

Target: ABT1
Identifier: Q9ULW3
Protein name: Activator of basal transcription 1